Cyclopropane and cyclopropene fatty acids biosynthesis in Erythranthe guttata

Organism: Erythranthe guttata. PlantSEED functional roles with their genes and reactions; genes were assigned by protein similarity to curated Arabidopsis enzymes.

Cyclopropane-fatty-acyl-phospholipid synthase (EC 2.1.1.79), plant type
  genes: Migut.G00492.1, Migut.N00291.1
  S-Adenosyl-L-methionine + Phospholipid-Olefinic-Fatty-Acids <=> S-Adenosyl-homocysteine + H+ + Phospholipid-Cyclopropane-Fatty-Acids
  S-Adenosyl-L-methionine + Oleate <=> S-Adenosyl-homocysteine + H+ + dihydrosterculate

Class: Fatty acids

MetaCyc pathways covered: sterculate biosynthesis; cyclopropane fatty acid (CFA) biosynthesis